L-methionine biosynthesis via de novo pathway in Amphritea balenae

Class: Amino-acid biosynthesis. Proteins placed by automatic annotation (unreviewed entries).

Sub-pathway: L-homoserine from L-aspartate
Step 1 of 3: aspartate kinase (EC 2.7.2.4). Genes: EHS89_13770 (A0A3P1SNA8)
  L-aspartate + ATP = 4-phospho-L-aspartate + ADP [RHEA:23776]
Step 2 of 3: aspartate-semialdehyde dehydrogenase (EC 1.2.1.11). Genes: asd (EHS89_16360, A0A3P1SLC5)
  L-aspartate 4-semialdehyde + phosphate + NADP(+) = 4-phospho-L-aspartate + NADPH + H(+) [RHEA:24284]
Step 3 of 3: homoserine dehydrogenase (EC 1.1.1.3). Genes: EHS89_13000 (A0A3P1SN00)
  L-homoserine + NAD(+) = L-aspartate 4-semialdehyde + NADH + H(+) [RHEA:15757]

Sub-pathway: O-succinyl-L-homoserine from L-homoserine
Step 1 of 1: homoserine O-succinyltransferase (EC 2.3.1.46). Genes: metXS (EHS89_18415, A0A3P1SKA8)
  L-homoserine + succinyl-CoA = O-succinyl-L-homoserine + CoA [RHEA:22008]

Sub-pathway: L-homocysteine from O-succinyl-L-homoserine
Step 1 of 1. Genes: metZ (EHS89_16305, A0A3P1SLB4)
  O-succinyl-L-homoserine + hydrogen sulfide = L-homocysteine + succinate [RHEA:27826]

Sub-pathway: L-methionine from L-homocysteine (MetH route)
Step 1 of 1: methionine synthase (EC 2.1.1.13). Genes: EHS89_15195 (A0A3P1SMB6)
  (6S)-5-methyl-5,6,7,8-tetrahydrofolate + L-homocysteine = (6S)-5,6,7,8-tetrahydrofolate + L-methionine [RHEA:11172]
